Hydrogen sulfide biosynthesis in Opitutus terrae PB90-1

Class: Sulfur metabolism. Proteins placed by automatic annotation (unreviewed entries).

Sub-pathway: sulfite from sulfate
Step 2 of 3: adenylyl-sulfate kinase (EC 2.7.1.25). Genes: Oter_3942 (B1ZZN0)
  adenosine 5'-phosphosulfate + ATP = 3'-phosphoadenylyl sulfate + ADP + H(+) [RHEA:24152]
